One subsystem of KBase model GCF_001652565.1, a genome-scale metabolic model of Shinella sp. HZN7: 14 reactions and 29 genes.
The model file names no subsystems; reactions are grouped by the subsystem or pathway that their identifiers have in BiGG, VMH, KEGG or MetaCyc, so a group may be only a fragment of its pathway.

reaction | equation | compartment | EC | gene rule | PMID
solanesyl-diphosphate:4-hydroxybenzoate nonaprenyltransferase | 4-Hydroxybenzoate + Solanesyl diphosphate <-> PPi + H+ + Nonaprenyl-4-hydroxybenzoate | cytosol | 2.5.1.39 | shn_RS03985 | -
L-Tyrosine:2-oxoglutarate aminotransferase | 2-Oxoglutarate + L-Tyrosine <-> L-Glutamate + p-hydroxyphenylpyruvate | cytosol | 2.6.1.1, 2.6.1.5, 2.6.1.57 | (shn_RS12705 and shn_RS00815 and shn_RS30090 and shn_RS21765 and shn_RS25170 and shn_RS18000 and shn_RS09290 and shn_RS08245 and shn_RS16835 and shn_RS32345 and shn_RS29340 and shn_RS29810 and shn_RS19195 and shn_RS32360 and shn_RS25540 and shn_RS10520 and shn_RS02565 and shn_RS26505 and shn_RS17275) or (shn_RS31750 and shn_RS05745 and shn_RS19320) | -
4-Hydroxyphenylpyruvate:oxygen oxidoreductase (hydroxylating,decarboxylating) | O2 + p-hydroxyphenylpyruvate <-> CO2 + Homogentisate | cytosol | 1.13.11.27 | shn_RS12745 | -
all-trans-octaprenyl-diphosphate:4-hydroxybenzoate 3-octaprenyltransferase | 4-Hydroxybenzoate + Farnesylfarnesylgeraniol -> PPi + H+ + 3-Octaprenyl-4-hydroxybenzoate | cytosol | 2.5.1.-, 2.5.1.39 | shn_RS03985 | -
3-octaprenyl-4-hydroxybenzoate carboxy-lyase | H+ + 3-Octaprenyl-4-hydroxybenzoate -> CO2 + 2-Octaprenylphenol | cytosol | 4.1.1.- | shn_RS16605 or shn_RS16610 | -
rxn03394 | NADPH + O2 + H+ + 2-Octaprenylphenol -> H2O + NADP + 2-Octaprenyl-6-hydroxyphenol | cytosol | 1.14.13.- | shn_RS22380 | -
S-adenosyl-L-methionine:3-(all-trans-octaprenyl)benzene-1,2-diol 2-O-methyltransferase | S-Adenosyl-L-methionine + 2-Octaprenyl-6-hydroxyphenol <-> S-Adenosyl-homocysteine + H+ + 2-Octaprenyl-6-methoxyphenol | cytosol | 2.1.1.222 | shn_RS18495 | -
3-demethylubiquinone-9 3-o-methyltransferase | S-Adenosyl-L-methionine + 2-Octaprenyl-3-methyl-5-hydroxy-6-methoxy-1,4-benzoquinone <-> S-Adenosyl-homocysteine + H+ + Ubiquinone-8 | cytosol | 2.1.1.64 | shn_RS18495 | -
rxn03397_c0 | S-Adenosyl-L-methionine + 2-Octaprenyl-6-methoxy-1,4-benzoquinone -> S-Adenosyl-homocysteine + H+ + 2-Octaprenyl-3-methyl-6-methoxy-1,4-benzoquinone | cytosol | 2.1.1.201 | - | -
2-Octaprenyl-3-methyl-6-methoxy-1,4-benzoquinone ,NADPH2:oxygen oxidoreductase | NADPH + O2 + H+ + 2-Octaprenyl-3-methyl-6-methoxy-1,4-benzoquinone -> H2O + NADP + 2-Octaprenyl-3-methyl-5-hydroxy-6-methoxy-1,4-benzoquinone | cytosol | 1.14.13.- | shn_RS18900 | -
(1R,6R)-6-hydroxy-2-succinylcyclohexa-2,4-diene-1-carboxylate hydrolyase (2-succinylbenzoate-forming) | SHCHC -> H2O + Succinylbenzoate | cytosol | 4.2.1.113 | - | -
O-Succinylbenzoate:CoA ligase (AMP-forming) | ATP + CoA + Succinylbenzoate -> PPi + AMP + H+ + Succinylbenzoyl-CoA | cytosol | 6.2.1.26 | - | -
O-Succinylbenzoyl-CoA 1,4-dihydroxy-2-naphthoate-lyase | Succinylbenzoyl-CoA -> CoA + 1-4-Dihydroxy-2-naphthoate | cytosol | 4.1.3.36 | - | -
Chorismate hydroxymutase | Chorismate -> Isochorismate | cytosol | 5.4.4.2, 5.4.99.6 | - | -

Genes: shn_RS18495, shn_RS03985, shn_RS12705, shn_RS00815, shn_RS30090, shn_RS21765, shn_RS25170, shn_RS18000, shn_RS09290, shn_RS08245, shn_RS16835, shn_RS32345, shn_RS29340, shn_RS29810, shn_RS19195, shn_RS32360, shn_RS25540, shn_RS10520, shn_RS02565, shn_RS26505, shn_RS17275, shn_RS31750, shn_RS05745, shn_RS19320, shn_RS18900, shn_RS12745, shn_RS16605, shn_RS16610, shn_RS22380

Subsystem: Ubiquinone and other terpenoid-quinone biosynthesis